# Citrate cycle (TCA cycle) - Pseudomonas ogarae SWRI108
KEGG pathway pza00020
Organism: Pseudomonas ogarae SWRI108 (Prokaryotes > Bacteria > other Gammaproteobacteria > Pseudomonas)
Derived from the reference map by orthology, which does not show that the pathway is active here.
Class: Metabolism > Carbohydrate metabolism

The citrate cycle (TCA cycle, Krebs cycle) is an important aerobic pathway for the final steps of the oxidation of carbohydrates and fatty acids. The cycle starts with acetyl-CoA, the activated form of acetate, derived from glycolysis and pyruvate oxidation for carbohydrates and from beta oxidation of fatty acids. The two-carbon acetyl group in acetyl-CoA is transferred to the four-carbon compound of oxaloacetate to form the six-carbon compound of citrate. In a series of reactions two carbons in citrate are oxidized to CO2 and the reaction pathway supplies NADH for use in the oxidative phosphorylation and other metabolic processes. The pathway also supplies important precursor metabolites including 2-oxoglutarate. At the end of the cycle the remaining four-carbon part is transformed back to oxaloacetate. According to the genome sequence data, many organisms seem to lack genes for the full cycle, but contain genes for specific segments.

## Citrate cycle (TCA cycle, Krebs cycle) (module M00009, complete in this genome)
Step 1: Acetyl-CoA + Oxaloacetate <=> Citrate. Citrate + CoA <=> Acetyl-CoA + H2O + Oxaloacetate (R00351, EC 2.3.3.1, 2.3.3.5). Catalysed by citrate synthase: gltA (HU749_021850); 2-methylcitrate synthase: prpC (HU749_020810).
Step 2: Citrate <=> Isocitrate. Citrate <=> cis-Aconitate + H2O (R01325, EC 4.2.1.3). Catalysed by aconitate hydratase: acnA (HU749_010460); aconitate hydratase 2 / 2-methylisocitrate dehydratase: acnB (HU749_017775). Then: Isocitrate <=> cis-Aconitate + H2O (R01900, EC 4.2.1.3). Catalysed by aconitate hydratase: acnA; aconitate hydratase 2 / 2-methylisocitrate dehydratase: acnB. Alternatively: Citrate <=> Isocitrate (R01324, EC 4.2.1.3). Catalysed by aconitate hydratase: acnA; aconitate hydratase 2 / 2-methylisocitrate dehydratase: acnB.
Step 3: Isocitrate => 2-Oxoglutarate. Isocitrate + NADP+ <=> Oxalosuccinate + NADPH + H+ (R01899, EC 1.1.1.42). Catalysed by isocitrate dehydrogenase: icd (HU749_018960), HU749_018965. Then: Oxalosuccinate <=> 2-Oxoglutarate + CO2 (R00268, EC 1.1.1.42). Catalysed by isocitrate dehydrogenase: icd, HU749_018965. Alternatively: Isocitrate + NADP+ <=> 2-Oxoglutarate + CO2 + NADPH + H+ (R00267, EC 1.1.1.42). Catalysed by isocitrate dehydrogenase: icd, HU749_018965.
Step 4: 2-Oxoglutarate + Enzyme N6-(lipoyl)lysine => [Dihydrolipoyllysine-residue succinyltransferase] S-succinyldihydrolipoyllysine. 2-Oxoglutarate + Thiamin diphosphate <=> 3-Carboxy-1-hydroxypropyl-ThPP + CO2 (R00621, EC 1.2.4.2). Catalysed by 2-oxoglutarate dehydrogenase E1 component: HU749_021825. Then: 3-Carboxy-1-hydroxypropyl-ThPP + Enzyme N6-(lipoyl)lysine <=> [Dihydrolipoyllysine-residue succinyltransferase] S-succinyldihydrolipoyllysine + Thiamin diphosphate (R03316, EC 1.2.4.2). Catalysed by 2-oxoglutarate dehydrogenase E1 component: HU749_021825. Alternatively: 2-Oxoglutarate + Enzyme N6-(lipoyl)lysine <=> [Dihydrolipoyllysine-residue succinyltransferase] S-succinyldihydrolipoyllysine + CO2 (R01700, EC 1.2.4.2). Catalysed by 2-oxoglutarate dehydrogenase E1 component: HU749_021825.
Step 5: [Dihydrolipoyllysine-residue succinyltransferase] S-succinyldihydrolipoyllysine <=> Succinyl-CoA + Enzyme N6-(dihydrolipoyl)lysine. Succinyl-CoA + Enzyme N6-(dihydrolipoyl)lysine <=> CoA + [Dihydrolipoyllysine-residue succinyltransferase] S-succinyldihydrolipoyllysine (R02570, EC 2.3.1.61). Catalysed by 2-oxoglutarate dehydrogenase E2 component (dihydrolipoamide succinyltransferase): odhB (HU749_021820).
Step 6: Enzyme N6-(dihydrolipoyl)lysine <=> Enzyme N6-(lipoyl)lysine. Enzyme N6-(dihydrolipoyl)lysine + NAD+ <=> Enzyme N6-(lipoyl)lysine + NADH + H+ (R07618, EC 1.8.1.4). Catalysed by dihydrolipoyl dehydrogenase: lpdA (HU749_000720), lpdA (HU749_018165), lpdA (HU749_021815).
Step 7: Succinyl-CoA <=> Succinate. ATP + Succinate + CoA <=> ADP + Orthophosphate + Succinyl-CoA (R00405, EC 6.2.1.5). Catalysed by succinyl-CoA synthetase alpha subunit: sucD (HU749_021805); succinyl-CoA synthetase beta subunit: sucC (HU749_021810). Alternatively: Succinyl-CoA + Acetate <=> Acetyl-CoA + Succinate (R10343, EC 2.8.3.18). Catalysed by succinyl-CoA:acetate CoA-transferase: HU749_001650.
Step 8: Succinate <=> Fumarate. Quinone + Succinate <=> Hydroquinone + Fumarate (R02164, EC 1.3.5.1). Catalysed by succinate dehydrogenase flavoprotein subunit: sdhA (HU749_021835); succinate dehydrogenase iron-sulfur subunit: HU749_021830; succinate dehydrogenase cytochrome b subunit: sdhC (HU749_021845); succinate dehydrogenase membrane anchor subunit: sdhD (HU749_021840).
Step 9: Fumarate <=> (S)-Malate. (S)-Malate <=> Fumarate + H2O (R01082, EC 4.2.1.2). Catalysed by fumarate hydratase, class I: HU749_023655; fumarate hydratase, class II: HU749_005505, HU749_009270.
Step 10: (S)-Malate => Oxaloacetate. (S)-Malate + Quinone <=> Oxaloacetate + Hydroquinone (R00361, EC 1.1.5.4). Catalysed by malate dehydrogenase (quinone): mqo (HU749_015450), mqo (HU749_024935).

## Pyruvate oxidation, pyruvate => acetyl-CoA (module M00307, complete in this genome)
Step 1: Pyruvate + Thiamin diphosphate => 2-(alpha-Hydroxyethyl)thiamine diphosphate. Pyruvate + Thiamin diphosphate <=> 2-(alpha-Hydroxyethyl)thiamine diphosphate + CO2 (R00014, EC 1.2.4.1). Catalysed by pyruvate dehydrogenase E1 component: aceE (HU749_003475), mdeB (HU749_012580).
Step 2: 2-(alpha-Hydroxyethyl)thiamine diphosphate + Enzyme N6-(lipoyl)lysine <=> [Dihydrolipoyllysine-residue acetyltransferase] S-acetyldihydrolipoyllysine + Thiamin diphosphate (R03270, EC 1.2.4.1). Catalysed by pyruvate dehydrogenase E1 component: aceE, mdeB.
Step 3: [Dihydrolipoyllysine-residue acetyltransferase] S-acetyldihydrolipoyllysine <=> Acetyl-CoA + Enzyme N6-(dihydrolipoyl)lysine. Acetyl-CoA + Enzyme N6-(dihydrolipoyl)lysine <=> CoA + [Dihydrolipoyllysine-residue acetyltransferase] S-acetyldihydrolipoyllysine (R02569, EC 2.3.1.12). Catalysed by pyruvate dehydrogenase E2 component (dihydrolipoyllysine-residue acetyltransferase): aceF (HU749_003470), HU749_017285.
- Alternative to steps 1-3: Pyruvate => Acetyl-CoA. Pyruvate + CoA + NAD+ <=> Acetyl-CoA + CO2 + NADH + H+ (R00209, EC 1.2.1.104). Catalysed by pyruvate dehydrogenase E1 component: aceE, mdeB; dihydrolipoyl dehydrogenase: lpdA; pyruvate dehydrogenase E2 component (dihydrolipoyllysine-residue acetyltransferase): aceF, HU749_017285.
Step 4: Enzyme N6-(dihydrolipoyl)lysine <=> Enzyme N6-(lipoyl)lysine. Reaction R07618 (lpdA), as in step 6 of module M00009.

## Further reactions
- Oxaloacetate => Phosphoenolpyruvate. ATP + Oxaloacetate <=> ADP + Phosphoenolpyruvate + CO2 (R00341, EC 4.1.1.49). Catalysed by phosphoenolpyruvate carboxykinase (ATP): HU749_002380.
- Pyruvate => Oxaloacetate. ATP + Pyruvate + HCO3- <=> ADP + Orthophosphate + Oxaloacetate (R00344, EC 6.4.1.1). Catalysed by pyruvate carboxylase subunit A: HU749_000575; pyruvate carboxylase subunit B: oadA (HU749_000570).

## Compounds on the reference map, across all species
Pyruvate; Acetyl-CoA; 2-Oxoglutarate; Oxaloacetate; Succinate; Thiamin diphosphate; Phosphoenolpyruvate; Succinyl-CoA; Fumarate; (S)-Malate; Citrate; Isocitrate; cis-Aconitate; 2-(alpha-Hydroxyethyl)thiamine diphosphate; Oxalosuccinate; 3-Carboxy-1-hydroxypropyl-ThPP; Enzyme N6-(lipoyl)lysine; Enzyme N6-(dihydrolipoyl)lysine; [Dihydrolipoyllysine-residue succinyltransferase] S-succinyldihydrolipoyllysine; [Dihydrolipoyllysine-residue acetyltransferase] S-acetyldihydrolipoyllysine

## Modules complete in this genome
- Citrate cycle, first carbon oxidation, oxaloacetate => 2-oxoglutarate (M00010)
- Citrate cycle, second carbon oxidation, 2-oxoglutarate => oxaloacetate (M00011)
- Gluconeogenesis, oxaloacetate => fructose-6P (M00003)
- Citrate cycle (TCA cycle, Krebs cycle) (M00009)
- Pyruvate oxidation, pyruvate => acetyl-CoA (M00307)
- Methylcitrate cycle (M00982)

## Related pathways
- Glycolysis / Gluconeogenesis; Ascorbate and aldarate metabolism; Fatty acid biosynthesis; Fatty acid degradation; Oxidative phosphorylation; Arginine biosynthesis; Alanine, aspartate and glutamate metabolism; Valine, leucine and isoleucine degradation; Tyrosine metabolism; D-Amino acid metabolism; Glyoxylate and dicarboxylate metabolism
